One subsystem of EMBL GEMs Deinococcus radiodurans R1, a genome-scale metabolic model of Deinococcus radiodurans R1: 3 reactions and 2 genes.
The model file names no subsystems; reactions are grouped by the subsystem or pathway that their identifiers have in BiGG, VMH, KEGG or MetaCyc, so a group may be only a fragment of its pathway.

1. Dihydroneopterin aldolase
   Dihydroneopterin → Glycolaldehyde + 2 Amino 4 hydroxy 6 hydroxymethyl 7 8 dihydropteridine  (cytosol)
   Genes: NP_293893.1

2. Dihydropteroate synthase
   4-Aminobenzoate + 2 Amino 4 hydroxy 6 hydroxymethyl 7 8 dihydropteridine → Dihydropteroate + H2O  (cytosol)
   Genes: NP_293892.1

3. PABB, EC 2.6.1.85
   Chorismate + Ammonium → 4-amino-4-deoxychorismate + H2O  (cytosol)

Genes: NP_293893.1, NP_293892.1

Subsystem: Folate biosynthesis